UDP-N-acetyl-alpha-D-glucosamine biosynthesis in Streptococcus pluranimalium

Class: Nucleotide-sugar biosynthesis. Proteins placed by automatic annotation (unreviewed entries).

Sub-pathway: UDP-N-acetyl-alpha-D-glucosamine from N-acetyl-alpha-D-glucosamine 1-phosphate
Step 1 of 1: UDP-N-acetylglucosamine diphosphorylase (EC 2.7.7.23); glucosamine-1-phosphate N-acetyltransferase (EC 2.3.1.157). Genes: glmU (C0J00_07735, A0A2L0D6V3)
  N-acetyl-alpha-D-glucosamine 1-phosphate + UTP + H(+) = UDP-N-acetyl-alpha-D-glucosamine + diphosphate [RHEA:13509]
  alpha-D-glucosamine 1-phosphate + acetyl-CoA = N-acetyl-alpha-D-glucosamine 1-phosphate + CoA + H(+) [RHEA:13725]
